AGORA2 Enterococcus avium ATCC 14025: Beta-alanine metabolism
Organism: Enterococcus avium ATCC 14025
4 reactions and 3 genes.

reaction | equation | compartment | EC | gene rule | PMID
ABUTD: Aminobutyraldehyde Dehydrogenase | 4-Aminobutanal + H2O + NAD+ → 4-Aminobutanoate + 2 H+ + NADH | cytosol | 1.2.1.-, 1.2.1.19, 1.2.1.3 | g.29873.CDS.240 or g.29873.CDS.200 | -
ABUTR: 4-Aminobutyraldehyde:nad[c]+ oxidoreductase | 4-Aminobutanal + H2O + NADP+ ⇌ 4-Aminobutanoate + 2 H+ + NADPH | cytosol | 1.2.1.3 | g.29873.CDS.240 | -
ASP1DC: Aspartate 1-Decarboxylase | L-aspartate + H+ → beta-alanine + CO2 | cytosol | 4.1.1.11, 4.1.1.15 | 1140002.4.2429.peg | -
BAMPPALDOX: Beta-Aminopropion Aldehyde:NAD+ Oxidoreductase | beta-Aminopropion aldehyde + H2O + NAD+ → beta-alanine + 2 H+ + NADH | cytosol | - | g.29873.CDS.240 | -